Organism: Carica papaya
Source: MapMan bin assignment (PLAZA 5.0)

Genes assigned to this bin (1):
- Cpa.g.sc16.169

MapMan bin: Protein biosynthesis > ribosome biogenesis > large ribosomal subunit (LSU) > LSU processome > pre-60S ribosomal subunit nuclear assembly > assembly factor (SSF1)
Identifier: 17.1.2.2.1.1
Parent bin: Protein biosynthesis > ribosome biogenesis > large ribosomal subunit (LSU) > LSU processome > pre-60S ribosomal subunit nuclear assembly
